Guanine degradation in Salinibacillus xinjiangensis

Class: Purine metabolism. Proteins placed by automatic annotation (unreviewed entries).

Sub-pathway: xanthine from guanine
Step 1 of 1: guanine deaminase (EC 3.5.4.3). Genes: guaD (GH754_17705, A0A6G1XAT4)
  guanine + H2O + H(+) = xanthine + NH4(+) [RHEA:14665]
